MapMan bin: Protein modification > glycosylation > N-linked glycosylation > dolichol-phosphate-linked oligosaccharide precursor assembly
Species: Magnolia biondii
Database: MapMan bin assignment (PLAZA 5.0)
Identifier: 18.1.1.4
Parent bin: Protein modification > glycosylation > N-linked glycosylation
Child terms with annotated genes: Protein modification > glycosylation > N-linked glycosylation > dolichol-phosphate-linked oligosaccharide precursor assembly > UDP-N-acetylglucosamine-phosphate transferase (ALG7) (2); Protein modification > glycosylation > N-linked glycosylation > dolichol-phosphate-linked oligosaccharide precursor assembly > ALG13-ALG14 UDP-N-acetylglucosamine transferase heterodimer (2); Protein modification > glycosylation > N-linked glycosylation > dolichol-phosphate-linked oligosaccharide precursor assembly > alpha-1,3/1,6-mannosyltransferase (ALG2) (1); Protein modification > glycosylation > N-linked glycosylation > dolichol-phosphate-linked oligosaccharide precursor assembly > alpha-1,6 mannosyltransferase (ALG12) (1); Protein modification > glycosylation > N-linked glycosylation > dolichol-phosphate-linked oligosaccharide precursor assembly > alpha-1,2-mannosyltransferase (ALG9) (1)

Protein modification > glycosylation > N-linked glycosylation > dolichol-phosphate-linked oligosaccharide precursor assembly > UDP-N-acetylglucosamine-phosphate transferase (ALG7) (2):
- MBI05_g15360_MAGBIO
- MBI13_g04792_MAGBIO

Protein modification > glycosylation > N-linked glycosylation > dolichol-phosphate-linked oligosaccharide precursor assembly > ALG13-ALG14 UDP-N-acetylglucosamine transferase heterodimer (2):
MBI04_g03335_MAGBIO MBI16_g00840_MAGBIO

Protein modification > glycosylation > N-linked glycosylation > dolichol-phosphate-linked oligosaccharide precursor assembly > alpha-1,3/1,6-mannosyltransferase (ALG2) (1):
MBI14_g32936_MAGBIO

Protein modification > glycosylation > N-linked glycosylation > dolichol-phosphate-linked oligosaccharide precursor assembly > alpha-1,6 mannosyltransferase (ALG12) (1):
- MBI04_g13842_MAGBIO

Protein modification > glycosylation > N-linked glycosylation > dolichol-phosphate-linked oligosaccharide precursor assembly > alpha-1,2-mannosyltransferase (ALG9) (1):
MBI07_g03181_MAGBIO
